NAD(+) biosynthesis in Listeria booriae

Class: Cofactor biosynthesis. Proteins placed by automatic annotation (unreviewed entries).

Sub-pathway: nicotinate D-ribonucleotide from nicotinate
Step 1 of 1: nicotinate phosphoribosyltransferase (EC 6.3.4.21). Genes: EP57_11310 (A0A099W698)
  5-phospho-alpha-D-ribose 1-diphosphate + nicotinate + ATP + H2O = nicotinate beta-D-ribonucleotide + ADP + phosphate + diphosphate [RHEA:36163]

Sub-pathway: deamido-NAD(+) from nicotinate D-ribonucleotide
Step 1 of 1: nicotinate-nucleotide adenylyltransferase (EC 2.7.7.18). Genes: nadD (EP57_06325, A0A099W6X6)
  nicotinate beta-D-ribonucleotide + ATP + H(+) = deamido-NAD(+) + diphosphate [RHEA:22860]

Sub-pathway: NAD(+) from deamido-NAD(+) (ammonia route)
Step 1 of 1: NAD(+) synthase (EC 6.3.1.5). Genes: nadE (EP57_11315, A0A099W7U8)
  deamido-NAD(+) + NH4(+) + ATP = AMP + diphosphate + NAD(+) + H(+) [RHEA:21188]

Sub-pathway: quinolinate from L-kynurenine
Step 2 of 3: kynureninase (EC 3.7.1.3). Genes: kynU (EP57_01515, A0A099WEX4)
  3-hydroxy-L-kynurenine + H2O = 3-hydroxyanthranilate + L-alanine + H(+) [RHEA:25143]
  L-kynurenine + H2O = anthranilate + L-alanine + H(+) [RHEA:16813]
